cadmium transport I

Organism: Zea mays NC358
Source: MaizeGDB_E2P2_NC358 E2P2 pathway table (computationally predicted pathway/genome database)

Reaction steps:
1. Cd2+ [in] + ATP [in] + H2O [in] => Cd2+ [out] + ADP [in] + phosphate [in] + H+ [in] (EC 7.2.2.21; 3.6.3.3-RXN)
   enzyme: Cd(2+)-exporting ATPase, encoded by Zm00037ab095180, Zm00037ab095190, Zm00037ab229190, Zm00037ab307930

Genes (4): Zm00037ab095180, Zm00037ab095190, Zm00037ab229190, Zm00037ab307930

Identifier: PWY-6213
Pathway class: Transport
Evidence in the reference record: experimental
References: PMID 15013746

Summary (from the reference record of this pathway):
Note: The existence of this pathway has been computationally predicted in more than one plant species. The set of predicted target species can be identified by clicking on the computer icon in the upper right corner of the pathway page and reading the CURATOR11 references. Preliminary reviews by PMN curators, based on various criteria, indicate that the pathway might be relevant in the predicted target species. Nevertheless, experimental evidence to support the existence of this pathway in these species was not found through a literature scan. Summary from MetaCyc: Heavy metal transporters are involved acquisition and compartmentation, metal absorption and detoxication. In food crops and economically important plants the excess accumulation of heavy metals is a severe problem and affects yields. On the other hand plants are used to remove excess metal contamination from soils in a process called bioremediation [PMID 15013746]. This pathway describes the transporter involved in the transport of Cd2+.
